Cobalamin transport and metabolism - Serinicoccus hydrothermalis
KEGG pathway serj04980
Organism: Serinicoccus hydrothermalis (Prokaryotes > Bacteria > Actinomycetota > Serinicoccus)
The steps and any description are KEGG's general ones. This genome's genes are matched to them by orthology.
Class: Organismal Systems > Digestive system

Interactions and regulation (reference wiring, genes placed by orthology)
* SGUI_1244 [MMAB] activates Cob(II)alamin by binding.

Genes
* SGUI_1244: ATP:Cob(I)alamin adenosyltransferase [K00798; EC 2.5.1.17]
* SGUI_2588: 5-methyltetrahydrofolate--homocysteine methyltransferase [K00548; EC 2.1.1.13]
